A KEGG organism pathway
Organism: Cytobacillus sp. BC1816 (Prokaryotes > Bacteria > Bacilli > Cytobacillus)
Genes are placed on KEGG's reference pathway by orthology. The organism may not use every step.
Only part of this genome's gene assignments is listed here.

Reactions
- D-Glucose 6-phosphate <=> D-Fructose 6-phosphate (R00771, EC 5.3.1.9). Catalysed by glucose-6-phosphate isomerase: ACR42H_22850.
- Cellobiose => 6-Phospho-beta-D-glucosyl-(1,4)-D-glucose. Protein N(pi)-phospho-L-histidine + Cellobiose <=> Protein histidine + 6-Phospho-beta-D-glucosyl-(1,4)-D-glucose (R11172, EC 2.7.1.205). Catalysed by cellobiose PTS system EIIB component: ACR42H_25300.

The pathway described above: Starch and sucrose metabolism - Cytobacillus sp. BC1816
KEGG pathway cyx00500
Class: Metabolism > Carbohydrate metabolism
